MapMan bin: RNA processing > pre-mRNA splicing > spliceosome-associated non-snRNP MOS4-associated complex (MAC)
Species: Oryza brachyantha
Database: MapMan bin assignment (PLAZA 5.0)
Identifier: 16.2.5
Parent bin: RNA processing > pre-mRNA splicing
Child terms with annotated genes: RNA processing > pre-mRNA splicing > spliceosome-associated non-snRNP MOS4-associated complex (MAC) > core components (4); RNA processing > pre-mRNA splicing > spliceosome-associated non-snRNP MOS4-associated complex (MAC) > associated components (15); RNA processing > pre-mRNA splicing > spliceosome-associated non-snRNP MOS4-associated complex (MAC) > recruitment to spliceosome (1)

RNA processing > pre-mRNA splicing > spliceosome-associated non-snRNP MOS4-associated complex (MAC) > core components (4):
LOC102704048 LOC102716627 LOC102721694 OB0319G10010

RNA processing > pre-mRNA splicing > spliceosome-associated non-snRNP MOS4-associated complex (MAC) > associated components (15):
- LOC102704613 (protein BUD31 homolog 2)
- LOC102707232 (BUD13 homolog)
- LOC102707850 (RNA helicase aquarius)
- LOC102711823 (crooked neck-like protein 1)
- LOC102712920 (pre-mRNA-splicing factor SYF1)
- LOC102714272 (pre-mRNA-processing factor 17)
- LOC102716043 (zinc finger CCCH domain-containing protein 40)
- LOC102717720 (pre-mRNA-splicing factor syf2)
- LOC102720753 (protein BUD31 homolog 1)
- LOC102721424 (pre-mRNA-splicing factor ISY1 homolog)
- OB01G36080
- OB02G40250
- OB03G21050
- OB06G18130
- OB12G12990

RNA processing > pre-mRNA splicing > spliceosome-associated non-snRNP MOS4-associated complex (MAC) > recruitment to spliceosome (1):
- LOC102701698 (protein arginine N-methyltransferase 5)
